Riboflavin metabolism - Vibrio cyclitrophicus
KEGG pathway vcc00740
Organism: Vibrio cyclitrophicus (Prokaryotes > Bacteria > other Gammaproteobacteria > Vibrio)
Projected from a reference pathway through KEGG orthologs, so not all of it need apply to this organism.
Class: Metabolism > Metabolism of cofactors and vitamins

Riboflavin biosynthesis, plants and bacteria, GTP => riboflavin/FMN/FAD (module M00125, complete in this genome)
1. GTP => 2,5-Diamino-6-(5-phospho-D-ribosylamino)pyrimidin-4(3H)-one. GTP + 4 H2O <=> Formate + 2,5-Diamino-6-(5-phospho-D-ribosylamino)pyrimidin-4(3H)-one + 2 Orthophosphate (R00425, EC 3.5.4.25). Catalysed by GTP cyclohydrolase II: FAZ90_06080; 3,4-dihydroxy 2-butanone 4-phosphate synthase / GTP cyclohydrolase II: FAZ90_03560.
2. 2,5-Diamino-6-(5-phospho-D-ribosylamino)pyrimidin-4(3H)-one => 5-Amino-6-(5'-phosphoribosylamino)uracil. 2,5-Diamino-6-(5-phospho-D-ribosylamino)pyrimidin-4(3H)-one + H2O <=> 5-Amino-6-(5'-phosphoribosylamino)uracil + Ammonia (R03459, EC 3.5.4.26). Catalysed by diaminohydroxyphosphoribosylaminopyrimidine deaminase / 5-amino-6-(5-phosphoribosylamino)uracil reductase: ribD (FAZ90_03550).
3. 5-Amino-6-(5'-phosphoribosylamino)uracil => 5-Amino-6-(5'-phospho-D-ribitylamino)uracil. 5-Amino-6-(5'-phospho-D-ribitylamino)uracil + NADP+ <=> 5-Amino-6-(5'-phosphoribosylamino)uracil + NADPH + H+ (R03458, EC 1.1.1.193). Catalysed by diaminohydroxyphosphoribosylaminopyrimidine deaminase / 5-amino-6-(5-phosphoribosylamino)uracil reductase: ribD.
4. 5-Amino-6-(5'-phospho-D-ribitylamino)uracil => 5-Amino-6-(1-D-ribitylamino)uracil. 5-Amino-6-(5'-phospho-D-ribitylamino)uracil + H2O <=> 5-Amino-6-(1-D-ribitylamino)uracil + Orthophosphate (R07280, EC 3.1.3.104). Catalysed by FMN hydrolase / 5-amino-6-(5-phospho-D-ribitylamino)uracil phosphatase: yigB (FAZ90_00425).
5. New starting compound: D-Ribulose 5-phosphate => L-3,4-Dihydroxybutan-2-one 4-phosphate. D-Ribulose 5-phosphate <=> L-3,4-Dihydroxybutan-2-one 4-phosphate + Formate (R07281, EC 4.1.99.12). Catalysed by 3,4-dihydroxy 2-butanone 4-phosphate synthase: FAZ90_16765; 3,4-dihydroxy 2-butanone 4-phosphate synthase / GTP cyclohydrolase II: FAZ90_03560.
6. 5-Amino-6-(1-D-ribitylamino)uracil + L-3,4-Dihydroxybutan-2-one 4-phosphate => 6,7-Dimethyl-8-(D-ribityl)lumazine. 5-Amino-6-(1-D-ribitylamino)uracil + L-3,4-Dihydroxybutan-2-one 4-phosphate <=> 6,7-Dimethyl-8-(D-ribityl)lumazine + 2 H2O + Orthophosphate (R04457, EC 2.5.1.78). Catalysed by 6,7-dimethyl-8-ribityllumazine synthase: ribE (FAZ90_03565).
7. 6,7-Dimethyl-8-(D-ribityl)lumazine => Riboflavin. 2 6,7-Dimethyl-8-(D-ribityl)lumazine <=> Riboflavin + 5-Amino-6-(1-D-ribitylamino)uracil (R00066, EC 2.5.1.9). Catalysed by riboflavin synthase: FAZ90_03555, FAZ90_07605.
8. Riboflavin => FMN. ATP + Riboflavin <=> ADP + FMN (R00549, EC 2.7.1.26). Catalysed by riboflavin kinase / FMN adenylyltransferase: ribF (FAZ90_12340).
9. FMN => FAD. ATP + FMN <=> Diphosphate + FAD (R00161, EC 2.7.7.2). Catalysed by riboflavin kinase / FMN adenylyltransferase: ribF.

Further reactions
- FMN => Riboflavin. FMN + H2O <=> Riboflavin + Orthophosphate (R00548, EC 3.1.3.102). Catalysed by FMN hydrolase / 5-amino-6-(5-phospho-D-ribitylamino)uracil phosphatase: yigB.
- Riboflavin => Reduced riboflavin. Reduced riboflavin + NADP+ <=> Riboflavin + NADPH + H+ (R05707, EC 1.5.1.41). Catalysed by NAD(P)H-flavin reductase: FAZ90_00315.
- FMN => Reduced FMN. Reduced FMN + NAD+ <=> FMN + NADH + H+ (R05705, EC 1.5.1.41). Catalysed by NAD(P)H-flavin reductase: FAZ90_00315.
- Dimethylallyl phosphate + Reduced FMN => Prenylated FMNH2. Dimethylallyl phosphate + Reduced FMN <=> Prenylated FMNH2 + Orthophosphate (R11225, EC 2.5.1.129). Catalysed by flavin prenyltransferase: FAZ90_01755.
- FMN => Reduced FMN. Reduced FMN + NADP+ <=> FMN + NADPH + H+ (R05706, EC 1.5.1.38). Catalysed by FMN reductase (NADPH): nfsA (FAZ90_18830).
- Riboflavin => Reduced riboflavin. Reduced riboflavin + NAD+ <=> Riboflavin + NADH + H+ (R09750, EC 1.5.1.41). Catalysed by NAD(P)H-flavin reductase: FAZ90_00315.
- Dimethylallyl diphosphate => Dimethylallyl phosphate. Dimethylallyl diphosphate + H2O <=> Dimethylallyl phosphate + Orthophosphate (R12896, EC 3.6.1.-). Catalysed by ADP-ribose diphosphatase: FAZ90_21595, FAZ90_12820.
- Prenol => Dimethylallyl phosphate. Prenol + ATP <=> Dimethylallyl phosphate + ADP (R12897, EC 2.7.1.-). Catalysed by hydroxyethylthiazole kinase: thiM (FAZ90_20365).

Modules complete in this genome
- Riboflavin biosynthesis, plants and bacteria, GTP => riboflavin/FMN/FAD (M00125)
